Pathway: Progesterone-mediated oocyte maturation - Rissa tridactyla (black-legged kittiwake)
KEGG pathway rtd04914
Organism: Rissa tridactyla (black-legged kittiwake) (Eukaryotes > Animals > Birds > other Neoaves)
The steps and any description are KEGG's general ones. This genome's genes are matched to them by orthology.
Class: Organismal Systems > Endocrine system

## Interactions and regulation (reference wiring, genes placed by orthology)
* Key: -> activation, -| inhibition, => induced expression, =| repressed expression, --- binding, -+- dissociation, ..> indirect effect, -/- lost interaction, ... state change.
* SPDYC/SPDYA -> CDK1
* Progesterone -> PGR
* PGR -> PIK3CB group (PIK3CB, PIK3CA, PIK3CD, PIK3R2, PIK3R1, PIK3R3); MAPK10 group (MAPK10, MAPK8, MAPK9, MAPK13, MAPK14, MAPK12, MAPK11)
* GNAI3/GNAI1/GNAI2 -| ADCY1 group (ADCY1, ADCY2, ADCY3, ADCY5, ADCY6, ADCY7, ADCY8, ADCY9)
* ADCY1 group is linked to PRKACB via 3',5'-Cyclic AMP
* AURKA -> CPEB2 group (CPEB2, CPEB3, CPEB1, CPEB4) (phosphorylation)
* HSP90AA1/128906541 [HSP90A] -> MOS
* MOS -> MAP2K1 (phosphorylation)
* MAP2K1 -> MAPK1 (phosphorylation)
* MAPK1 -> RPS6KA3 group (RPS6KA3, RPS6KA2, RPS6KA6, RPS6KA1) (phosphorylation)
* RPS6KA3 group -> BUB1 (phosphorylation)
* BUB1 ..> MAD1L1/MAD2L1/MAD2L2
* MAD1L1/MAD2L1/MAD2L2 -| FZR1
* FZR1 ..> ANAPC1 group (ANAPC1, ANAPC2, CDC27, ANAPC5, CDC16, ANAPC7, CDC23, ANAPC10, ANAPC11, CDC26, ANAPC13, ANAPC15, ANAPC16, 128910581 [APC4])
* PLK1 -> CDC25B/CDC25A (phosphorylation)
* CDC25B/CDC25A -> CDK1 (dephosphorylation)
* INS -> IGF1R
* IGF1R ..> PIK3CB group; KRAS
* PIK3CB group is linked to AKT2/AKT3/AKT1 via Phosphatidylinositol-3,4,5-trisphosphate/1-Phosphatidyl-1D-myo-inositol 3,4-bisphosphate
* AKT2/AKT3/AKT1 -> PDE3B (phosphorylation)
* KRAS -> BRAF/RAF1
* IGF1 -> IGF1R
* CCNB1 --- CDK1

## Genes
* PIK3CB (128911358): phosphatidylinositol 4,5-bisphosphate 3-kinase catalytic subunit beta isoform [K00922; EC 2.7.1.153]
* PIK3CA (128911807): phosphatidylinositol 4,5-bisphosphate 3-kinase catalytic subunit alpha isoform isoform X1 [K00922; EC 2.7.1.153]
* PIK3CD (128918276): phosphatidylinositol 4,5-bisphosphate 3-kinase catalytic subunit delta isoform isoform X1 [K00922; EC 2.7.1.153]
* CDK1 (128911204): cyclin-dependent kinase 1 [K02087; EC 2.7.11.22, 2.7.11.23]
* BUB1 (128907938): mitotic checkpoint serine/threonine-protein kinase BUB1 isoform X1 [K02178; EC 2.7.11.1]
* MAD2L1 (128909832): mitotic spindle assembly checkpoint protein MAD2 [K02537]
* CPEB2 (128910020): cytoplasmic polyadenylation element-binding protein 2 isoform X1 [K02602]
* CPEB3 (128911792): cytoplasmic polyadenylation element-binding protein 3 isoform X1 [K02602]
* CPEB1 (128914799): cytoplasmic polyadenylation element-binding protein 1 isoform X1 [K02602]
* CPEB4 (128915941): cytoplasmic polyadenylation element-binding protein 4 [K02602]
* PIK3R2 (128900619): phosphoinositide-3-kinase regulatory subunit alpha/beta/delta [K02649]
* PIK3R1 (128902186): phosphoinositide-3-kinase regulatory subunit alpha/beta/delta [K02649]
* PIK3R3 (128913752): phosphoinositide-3-kinase regulatory subunit alpha/beta/delta [K02649]
* ANAPC1 (128907089): anaphase-promoting complex subunit 1 isoform X1 [K03348]
* ANAPC2 (128917509): anaphase-promoting complex subunit 2 [K03349]
* CDC27 (128919162): cell division cycle protein 27 homolog isoform X1 [K03350]
* 128910581: anaphase-promoting complex subunit 4-like isoform X1 [K03351]
* ANAPC5 (128916912): anaphase-promoting complex subunit 5 [K03352]
* CDC16 (128917016): cell division cycle protein 16 homolog isoform X1 [K03353]
* ANAPC7 (128916919): anaphase-promoting complex subunit 7 isoform X1 [K03354]
* CDC23 (128916289): cell division cycle protein 23 homolog [K03355]
* ANAPC10 (128910577): anaphase-promoting complex subunit 10 isoform X1 [K03357]
* ANAPC11 (128917888): anaphase-promoting complex subunit 11 [K03358]
* CDC26 (128917594): anaphase-promoting complex subunit CDC26 [K03359]
* FZR1 (128900599): fizzy-related protein homolog isoform X1 [K03364]
* 128906541: heat shock protein HSP 90-beta isoform X1 [K04079]
* HSP90AA1 (128908921): heat shock protein HSP 90-alpha [K04079]
* PRKACB (128913296): cAMP-dependent protein kinase catalytic subunit beta isoform X1 [K04345; EC 2.7.11.11]
* BRAF (128904588): serine/threonine-protein kinase B-raf isoform X1 [K04365; EC 2.7.11.1]
* RAF1 (128915881): RAF proto-oncogene serine/threonine-protein kinase isoform X1 [K04366; EC 2.7.11.1]
* MOS (128906381): proto-oncogene serine/threonine-protein kinase mos [K04367; EC 2.7.11.1]
* MAP2K1 (128914576): dual specificity mitogen-activated protein kinase kinase 1 [K04368; EC 2.7.12.2]
* MAPK1 (128917291): mitogen-activated protein kinase 1 [K04371; EC 2.7.11.24]
* RPS6KA3 (128903563): ribosomal protein S6 kinase alpha-3 isoform X1 [K04373; EC 2.7.11.1]
* RPS6KA2 (128907734): ribosomal protein S6 kinase alpha-2 isoform X1 [K04373; EC 2.7.11.1]
* RPS6KA6 (128914615): ribosomal protein S6 kinase alpha-6 isoform X1 [K04373; EC 2.7.11.1]
* RPS6KA1 (128918829): ribosomal protein S6 kinase alpha-1 isoform X1 [K04373; EC 2.7.11.1]
* MAPK10 (128910018): mitogen-activated protein kinase 10 isoform X1 [K04440; EC 2.7.11.24]
* MAPK8 (128910848): mitogen-activated protein kinase 8 isoform X1 [K04440; EC 2.7.11.24]
* MAPK9 (128916060): mitogen-activated protein kinase 9 isoform X1 [K04440; EC 2.7.11.24]
* MAPK13 (128900248): mitogen-activated protein kinase 13 [K04441; EC 2.7.11.24]
* MAPK14 (128900249): mitogen-activated protein kinase 14 isoform X1 [K04441; EC 2.7.11.24]
* MAPK12 (128904355): mitogen-activated protein kinase 12 isoform X1 [K04441; EC 2.7.11.24]
* MAPK11 (128904356): mitogen-activated protein kinase 11 isoform X1 [K04441; EC 2.7.11.24]
* AKT2 (128903863): RAC-beta serine/threonine-protein kinase [K04456; EC 2.7.11.1]
* AKT3 (128906600): RAC-gamma serine/threonine-protein kinase isoform X1 [K04456; EC 2.7.11.1]
* AKT1 (128908904): RAC-alpha serine/threonine-protein kinase isoform X1 [K04456; EC 2.7.11.1]
* INS (128909359): insulin [K04526]
* GNAI3 (128900392): guanine nucleotide-binding protein G(i) subunit alpha-3 isoform X1 [K04630]
* GNAI1 (128914128): guanine nucleotide-binding protein G(i) subunit alpha-1 [K04630]
* GNAI2 (128915754): guanine nucleotide-binding protein G(i) subunit alpha-2 [K04630]
* IGF1R (128915086): insulin-like growth factor 1 receptor isoform X1 [K05087; EC 2.7.10.1]
* IGF1 (128913956): insulin-like growth factor 1 [K05459]
* CDC25B (128910456): M-phase inducer phosphatase 2 isoform X1 [K05866; EC 3.1.3.48]
* CCNB1 (128902420): G2/mitotic-specific cyclin-B1 [K05868]
* CCNA2 (128910349): cyclin-A [K06627]
* CCNA1 (128917401): cyclin-A [K06627]
* PLK1 (128914065): serine/threonine-protein kinase PLK1 [K06631; EC 2.7.11.21]
* CDC25A (128904788): M-phase inducer phosphatase 1 [K06645; EC 3.1.3.48]
* MAD1L1 (128913813): mitotic spindle assembly checkpoint protein MAD1 [K06679]
* KRAS (128914000): GTPase KRas isoform X1 [K07827]
* ADCY1 (128905714): adenylate cyclase type 1 isoform X1 [K08041; EC 4.6.1.1]
* ADCY2 (128905654): adenylate cyclase type 2 isoform X1 [K08042; EC 4.6.1.1]
* ADCY3 (128907497): adenylate cyclase type 3 isoform X1 [K08043; EC 4.6.1.1]
* ADCY5 (128912369): adenylate cyclase type 5 [K08045; EC 4.6.1.1]
* ADCY6 (128901258): LOW QUALITY PROTEIN: adenylate cyclase type 6 [K08046; EC 4.6.1.1]
* ADCY7 (128908370): adenylate cyclase type 7 [K08047; EC 4.6.1.1]
* ADCY8 (128906210): adenylate cyclase type 8 isoform X1 [K08048; EC 4.6.1.1]
* ADCY9 (128913706): adenylate cyclase type 9 isoform X1 [K08049; EC 4.6.1.1]
* PGR (128917598): progesterone receptor [K08556]
* SPDYC (128901806): speedy [K08694]
* SPDYA (128906744): speedy [K08694]
* STK10 (128916110): serine/threonine-protein kinase 10 isoform X1 [K08837; EC 2.7.11.1]
* AURKA (128916445): aurora kinase A [K11481; EC 2.7.11.1]
* ANAPC13 (128911418): anaphase-promoting complex subunit 13 [K12456]
* PDE3B (128909393): cGMP-inhibited 3',5'-cyclic phosphodiesterase 3B [K13296; EC 3.1.4.17]
* MAD2L2 (128918302): mitotic spindle assembly checkpoint protein MAD2B [K13728]
* CCNB2 (128914894): G2/mitotic-specific cyclin-B2 [K21770]
* CCNB3 (128914444): G2/mitotic-specific cyclin-B3 [K21771]
* ANAPC15 (128914241): anaphase-promoting complex subunit 15 [K25228]
* ANAPC16 (128910899): anaphase-promoting complex subunit 16 isoform X1 [K25229]
